Guanine degradation in Mesorhizobium helmanticense

Class: Purine metabolism. Proteins placed by automatic annotation (unreviewed entries).

Sub-pathway: xanthine from guanine
Step 1 of 1: guanine deaminase (EC 3.5.4.3). Genes: guaD (C9427_10690, A0A2T4IY09)
  guanine + H2O + H(+) = xanthine + NH4(+) [RHEA:14665]
